Phytohormone action > abscisic acid > perception and signalling > receptor activities > recruitment factor (CAR)
Digitaria exilis, MapMan bin assignment (PLAZA 5.0)

Identifier: 11.1.2.1.2
Parent bin: Phytohormone action > abscisic acid > perception and signalling > receptor activities

Genes assigned to this bin (4):
- Dexi2B01G0000550
- Dexi2A01G0000860
- Dexi2B01G0000810
- Dexi2A01G0000530
